S-adenosyl-L-methionine biosynthesis in Pseudorhodoferax soli

Class: Amino-acid biosynthesis. Proteins placed by automatic annotation (unreviewed entries).

Sub-pathway: S-adenosyl-L-methionine from L-methionine
Step 1 of 1: methionine adenosyltransferase (EC 2.5.1.6). Genes: metK (DES41_102476, A0A368Y230)
  L-methionine + ATP + H2O = S-adenosyl-L-methionine + phosphate + diphosphate [RHEA:21080]
